# Biosynthesis of unsaturated fatty acids - Mycobacterium seoulense
KEGG pathway mseo01040
Organism: Mycobacterium seoulense (Prokaryotes > Bacteria > Actinomycetota > Mycobacterium)
Derived from the reference map by orthology, which does not show that the pathway is active here.
Class: Metabolism > Lipid metabolism

Reactions
  (6Z,9Z,12Z,15Z,18Z,21Z)-Tetracosahexaenoyl-CoA => (2E,6Z,9Z,12Z,15Z,18Z,21Z)-Tetracosaheptaenoyl-CoA. (6Z,9Z,12Z,15Z,18Z,21Z)-Tetracosahexaenoyl-CoA + Oxygen <=> (2E,6Z,9Z,12Z,15Z,18Z,21Z)-Tetracosaheptaenoyl-CoA + Hydrogen peroxide (R07934, EC 1.3.3.6). Catalysed by acyl-CoA oxidase: MSEO_21370.
  (6Z,9Z,12Z,15Z,18Z)-Tetracosapentaenoyl-CoA => (2E,6Z,9Z,12Z,15Z,18Z)-Tetracosahexaenoyl-CoA. (6Z,9Z,12Z,15Z,18Z)-Tetracosapentaenoyl-CoA + Oxygen <=> (2E,6Z,9Z,12Z,15Z,18Z)-Tetracosahexaenoyl-CoA + Hydrogen peroxide (R07950, EC 1.3.3.6). Catalysed by acyl-CoA oxidase: MSEO_21370.
  Palmitoyl-CoA => Hexadecanoic acid. Palmitoyl-CoA + H2O <=> CoA + Hexadecanoic acid (R01274, EC 3.1.2.20). Catalysed by acyl-CoA thioesterase II: tesB2 (MSEO_07650), tesB1 (MSEO_10960), tesB (MSEO_29450), MSEO_29640, MSEO_30460, MSEO_42220.
  Octadecanoyl-[acyl-carrier protein] => Oleoyl-[acyl-carrier protein]. Octadecanoyl-[acyl-carrier protein] + 2 Reduced ferredoxin + Oxygen + 2 H+ <=> Oleoyl-[acyl-carrier protein] + 2 Oxidized ferredoxin + 2 H2O (R03370, EC 1.14.19.2). Catalysed by acyl-[acyl-carrier protein] desaturase: MSEO_21910, desA1 (MSEO_32750); acyl-[acyl-carrier protein] desaturase: desA2 (MSEO_27110).
  Links Stearoyl-CoA and Oleoyl-CoA. Stearoyl-CoA + NADPH + H+ + Oxygen <=> Oleoyl-CoA + NADP+ + 2 H2O (R12048, EC 1.14.19.-). Catalysed by NADPH-dependent stearoyl-CoA 9-desaturase: desA3_1 (MSEO_06830), MSEO_13020, MSEO_37440, desA3_2 (MSEO_37520), MSEO_41760, desA3_3 (MSEO_51460); stearoyl-CoA 9-desaturase NADPH oxidoreductase: MSEO_13010, MSEO_41750, MSEO_51450.
